L-arginine degradation via ADI pathway in Metabacillus mangrovi

Class: Amino-acid degradation. Proteins placed by automatic annotation (unreviewed entries).

Sub-pathway: carbamoyl phosphate from L-arginine
Step 1 of 2: arginine deiminase (EC 3.5.3.6). Genes: arcA (GKZ89_09915, A0A7X2S4Y3)
  L-arginine + H2O = L-citrulline + NH4(+) [RHEA:19597]
